Organism: Natronorubrum sulfidifaciens JCM 14089. Proteins placed by automatic annotation (unreviewed entries).

Sub-pathway: D-glyceraldehyde 3-phosphate and acetaldehyde from 2-deoxy-alpha-D-ribose 1-phosphate
Step 2 of 2: deoxyribose-phosphate aldolase (EC 4.1.2.4). Genes: deoC (C495_05237, L9WDR6)
  2-deoxy-D-ribose 5-phosphate = D-glyceraldehyde 3-phosphate + acetaldehyde [RHEA:12821]

Pathway: 2-deoxy-D-ribose 1-phosphate degradation (carbohydrate degradation) in Natronorubrum sulfidifaciens JCM 14089.
